# RNA processing > messenger ribonucleoparticle (mRNP) export > TREX/THO mRNP trafficking complex > mRNA export adaptor activities > mRNA-binding adaptor (ALY/Tho4)

Organism: Citrus clementina
Source: MapMan bin assignment (PLAZA 5.0)

Genes assigned to this bin (4):
- LOC18045287 (THO complex subunit 4B)
- LOC18040081 (THO complex subunit 4D)
- LOC18034334 (THO complex subunit 4A)
- LOC18037951 (THO complex subunit 4B)

Identifier: 16.10.1.2.1
Parent bin: RNA processing > messenger ribonucleoparticle (mRNP) export > TREX/THO mRNP trafficking complex > mRNA export adaptor activities
